MapMan bin: RNA processing > messenger ribonucleoparticle (mRNP) export > TREX/THO mRNP trafficking complex > helicase (UAP56)
Species: Trochodendron aralioides
Database: MapMan bin assignment (PLAZA 5.0)
Identifier: 16.10.1.3
Parent bin: RNA processing > messenger ribonucleoparticle (mRNP) export > TREX/THO mRNP trafficking complex

Genes assigned to this bin (2):
- TAR645G0007
- TAR625G0780
